Pentose phosphate pathway - Spathaspora passalidarum
KEGG pathway spaa00030
Organism: Spathaspora passalidarum (Eukaryotes > Fungi > Ascomycetes > Pichiomycetes)
The steps and any description are KEGG's general ones. This genome's genes are matched to them by orthology.
Class: Metabolism > Carbohydrate metabolism

Pentose phosphate pathway (Pentose phosphate cycle) (module M00004, complete in this genome)
(1) beta-D-Glucose 6-phosphate => D-Glucono-1,5-lactone 6-phosphate. beta-D-Glucose 6-phosphate + NADP+ <=> D-Glucono-1,5-lactone 6-phosphate + NADPH + H+ (R02736, EC 1.1.1.363, 1.1.1.49). Catalysed by glucose-6-phosphate 1-dehydrogenase: ZWF1 (SPAPADRAFT_61414). Alternatively: beta-D-Glucose 6-phosphate + NAD+ <=> D-Glucono-1,5-lactone 6-phosphate + NADH + H+ (R10907, EC 1.1.1.363). Catalysed by glucose-6-phosphate 1-dehydrogenase: ZWF1.
(2) D-Glucono-1,5-lactone 6-phosphate => 6-Phospho-D-gluconate. D-Glucono-1,5-lactone 6-phosphate + H2O <=> 6-Phospho-D-gluconate (R02035, EC 3.1.1.31). Catalysed by 6-phosphogluconolactonase: SOL1 (SPAPADRAFT_137270), SPAPADRAFT_59541.
(3) 6-Phospho-D-gluconate => D-Ribulose 5-phosphate. 6-Phospho-D-gluconate + NADP+ <=> D-Ribulose 5-phosphate + CO2 + NADPH + H+ (R01528, EC 1.1.1.44). Catalysed by 6-phosphogluconate dehydrogenase: GND1 (SPAPADRAFT_51124). Alternatively: 6-Phospho-D-gluconate + NAD+ <=> D-Ribulose 5-phosphate + CO2 + NADH + H+ (R10221, EC 1.1.1.343). Catalysed by 6-phosphogluconate dehydrogenase: GND1.
(4) D-Ribulose 5-phosphate <=> D-Xylulose 5-phosphate (R01529, EC 5.1.3.1). Catalysed by ribulose-phosphate 3-epimerase: SPAPADRAFT_63833.
(5) From the product of step 3: D-Ribulose 5-phosphate <=> D-Ribose 5-phosphate. D-Ribose 5-phosphate <=> D-Ribulose 5-phosphate (R01056, EC 5.3.1.6). Catalysed by ribose 5-phosphate isomerase A: RKI1 (SPAPADRAFT_139889); ribose 5-phosphate isomerase B: SPAPADRAFT_136073.
(6) D-Ribose 5-phosphate + D-Xylulose 5-phosphate <=> Sedoheptulose 7-phosphate + D-Glyceraldehyde 3-phosphate. Sedoheptulose 7-phosphate + D-Glyceraldehyde 3-phosphate <=> D-Ribose 5-phosphate + D-Xylulose 5-phosphate (R01641, EC 2.2.1.1). Catalysed by transketolase: TKT1 (SPAPADRAFT_142718).
(7) Sedoheptulose 7-phosphate + D-Glyceraldehyde 3-phosphate <=> D-Erythrose 4-phosphate + D-Fructose 6-phosphate (R08575, EC 2.2.1.2). Catalysed by transaldolase: TAL1 (SPAPADRAFT_59721).
(8) D-Erythrose 4-phosphate + D-Xylulose 5-phosphate <=> D-Fructose 6-phosphate + D-Glyceraldehyde 3-phosphate. D-Fructose 6-phosphate + D-Glyceraldehyde 3-phosphate <=> D-Erythrose 4-phosphate + D-Xylulose 5-phosphate (R01067, EC 2.2.1.1). Catalysed by transketolase: TKT1.
(9) D-Fructose 6-phosphate <=> alpha-D-Glucose 6-phosphate. alpha-D-Glucose 6-phosphate <=> D-Fructose 6-phosphate (R13199, EC 5.3.1.9). Catalysed by glucose-6-phosphate isomerase: SPAPADRAFT_59465.
(10) alpha-D-Glucose 6-phosphate <=> beta-D-Glucose 6-phosphate (R02739, EC 5.3.1.9). Catalysed by glucose-6-phosphate isomerase: SPAPADRAFT_59465.

Formaldehyde assimilation, ribulose monophosphate pathway (module M00345, partly present)
(1) D-Ribulose 5-phosphate + Formaldehyde <=> D-arabino-Hex-3-ulose 6-phosphate. Reaction R05338. No gene is listed for this step.
(2) D-arabino-Hex-3-ulose 6-phosphate <=> D-Fructose 6-phosphate. Reaction R05339. No gene is listed for this step.
(3) D-Fructose 6-phosphate => D-Fructose 1,6-bisphosphate. ATP + D-Fructose 6-phosphate <=> ADP + D-Fructose 1,6-bisphosphate (R00756, EC 2.7.1.11). Catalysed by 6-phosphofructokinase 1: PFK1 (SPAPADRAFT_141651), PFK2 (SPAPADRAFT_144542).
(4) D-Fructose 1,6-bisphosphate <=> D-Glyceraldehyde 3-phosphate. D-Fructose 1,6-bisphosphate <=> Glycerone phosphate + D-Glyceraldehyde 3-phosphate (R01068, EC 4.1.2.13). Catalysed by fructose-bisphosphate aldolase, class II: FBA1 (SPAPADRAFT_62614).

Further reactions
D-Ribose 5-phosphate <=> 5-Phospho-alpha-D-ribose 1-diphosphate. ATP + D-Ribose 5-phosphate <=> AMP + 5-Phospho-alpha-D-ribose 1-diphosphate (R01049, EC 2.7.6.1). Catalysed by ribose-phosphate pyrophosphokinase: SPAPADRAFT_61022, SPAPADRAFT_60624, SPAPADRAFT_62611, SPAPADRAFT_60446.
D-Fructose 1,6-bisphosphate => D-Fructose 6-phosphate. D-Fructose 1,6-bisphosphate + H2O <=> D-Fructose 6-phosphate + Orthophosphate (R00762, EC 3.1.3.11). Catalysed by fructose-1,6-bisphosphatase I: SPAPADRAFT_62487.
alpha-D-Glucose 6-phosphate <=> beta-D-Fructose 6-phosphate (R02740, EC 5.3.1.9). Catalysed by glucose-6-phosphate isomerase: SPAPADRAFT_59465.
D-Gluconic acid => 6-Phospho-D-gluconate. ATP + D-Gluconic acid <=> ADP + 6-Phospho-D-gluconate (R01737, EC 2.7.1.12). Catalysed by gluconokinase: SPAPADRAFT_60463.
D-Ribose <=> D-Ribose 5-phosphate. ATP + D-Ribose <=> ADP + D-Ribose 5-phosphate (R01051, EC 2.7.1.15). Catalysed by ribokinase: SPAPADRAFT_61611.
alpha-D-Ribose 1-phosphate <=> D-Ribose 5-phosphate (R01057, EC 5.4.2.2). Catalysed by phosphoglucomutase: SPAPADRAFT_62449, PGM2 (SPAPADRAFT_59795).
Deoxyribose <=> 2-Deoxy-D-ribose 5-phosphate. 2-Deoxy-D-ribose 5-phosphate + ADP <=> Deoxyribose + ATP (R02750, EC 2.7.1.15). Catalysed by ribokinase: SPAPADRAFT_61611.

Modules complete in this genome
Pentose phosphate pathway (Pentose phosphate cycle) (M00004)
PRPP biosynthesis, ribose-5P => PRPP (M00005)
Pentose phosphate pathway, oxidative phase, glucose-6P => ribulose-5P (M00006)
Pentose phosphate pathway, non-oxidative phase, fructose-6P => ribose-5P (M00007)
